L-methionine biosynthesis via salvage pathway in Sedimenticola thiotaurini

Class: Amino-acid biosynthesis. Proteins placed by automatic annotation (unreviewed entries).

Sub-pathway: L-methionine from S-methyl-5-thio-alpha-D-ribose 1-phosphate
Step 1 of 6: S-methyl-5-thioribose-1-phosphate isomerase (EC 5.3.1.23). Genes: mtnA (AAY24_04600, A0A0F7K4Y7)
  5-(methylsulfanyl)-alpha-D-ribose 1-phosphate = 5-(methylsulfanyl)-D-ribulose 1-phosphate [RHEA:19989]
  5-deoxy-alpha-D-ribose 1-phosphate = 5-deoxy-D-ribulose 1-phosphate [RHEA:61296]
